Gut microbiome atlas model msp_0024: Thiamine metabolism
Organism: Hungatella effluvii (metagenomic species pangenome msp_0024)
11 reactions.
The model file names no subsystems; reactions are grouped by the subsystem or pathway that their identifiers have in BiGG, VMH, KEGG or MetaCyc, so a group may be only a fragment of its pathway.

- Pyruvate + H+ + Glyceraldehyde3-phosphate → CO2 + 1-deoxy-D-xylulose5-phosphate in the cytosol. 1-Deoxy-D-xylulose-5-phosphate pyruvate-lyase (carboxylating) (EC 2.2.1.7), no gene assigned.
- L-Cysteine + C15811 ⇌ L-Alanine + C15812 in the cytosol. L-cysteine:[ThiI] sulfurtransferase (EC 2.8.1.7), no gene assigned.
- H2O + TPP → Phosphate + H+ + Thiamine phosphate in the cytosol. Thiamin diphosphate phosphohydrolase (EC 3.6.1.15), no gene assigned.
- H2O + Thiamine phosphate → Phosphate + H+ + Thiamin in the cytosol. thiamin phosphatase, extracellular (EC 3.1.3.-, 3.1.3.2), no gene assigned.
- ATP + Thiamin → AMP + TPP in the cytosol. ATP:thiamin pyrophosphotransferase (EC 2.7.6.2), no gene assigned.
- ATP + TPP ⇌ ADP + Thiamin triphosphate in the cytosol. ATP:thiamin pyrophosphotransferase (EC 2.7.4.15, 2.7.6.2), no gene assigned.
- H2O + Thiamin → H+ + Toxopyrimidine + 4-Methyl-5--2-hydroxyethyl-thiazole in the cytosol. Thiamin hydrolase (EC 3.5.99.2), no gene assigned.
- ATP + Toxopyrimidine → ADP + 4-Amino-5-phosphomethyl-2-methylpyrimidine in the cytosol. ATP:4-amino-5-hydroxymethyl-2-methylpyrimidine 5-phosphotransferase (EC 2.7.1.49), no gene assigned.
- ATP + 4-Amino-5-phosphomethyl-2-methylpyrimidine ⇌ ADP + 4-Amino-2-methyl-5-diphosphomethylpyrimidine in the cytosol. ATP:4-amino-2-methyl-5-phosphomethylpyrimidine phosphotransferase (EC 2.7.4.7), no gene assigned.
- H+ + 4-Methyl-5--2-phosphoethyl-thiazole + 4-Amino-2-methyl-5-diphosphomethylpyrimidine ⇌ PPi + Thiamine phosphate in the cytosol. 2-Methyl-4-amino-5-hydroxymethylpyrimidine-diphosphate:4-methyl-5- (EC 2.5.1.3), no gene assigned.
- ATP + 4-Methyl-5--2-hydroxyethyl-thiazole → ADP + 4-Methyl-5--2-phosphoethyl-thiazole in the cytosol. ATP:4-methyl-5-(2-hydroxyethyl)-thiazole 2-phosphotransferase (EC 2.7.1.50), no gene assigned.